Organism: secondary endosymbiont of Ctenarytaina eucalypti. Proteins placed by automatic annotation (unreviewed entries).

Sub-pathway: thiamine phosphate from thiamine
Step 1 of 1: thiamine kinase (EC 2.7.1.89). Genes: thiK (A359_08180, J3Z4G7)
  thiamine + ATP = thiamine phosphate + ADP + H(+) [RHEA:12012]

Sub-pathway: thiamine diphosphate from thiamine phosphate
Step 1 of 1: thiamine-phosphate kinase (EC 2.7.4.16). Genes: thiL (A359_00250, J3TEV8)
  thiamine phosphate + ATP = thiamine diphosphate + ADP [RHEA:15913]

Pathway: thiamine diphosphate biosynthesis (cofactor biosynthesis) in secondary endosymbiont of Ctenarytaina eucalypti.
